# Dorso-ventral axis formation - Galleria mellonella (greater wax moth)
KEGG pathway gmw04320
Organism: Galleria mellonella (greater wax moth) (Eukaryotes > Animals > Insects > Lepidoptera)
Projected from a reference pathway through KEGG orthologs, so not all of it need apply to this organism.
Only part of this genome's gene assignments is listed here.
Class: Organismal Systems > Development and regeneration

## Interactions and regulation (reference wiring, genes placed by orthology)
aos inhibits Egfr.
Egfr activates drk.
Sos binds drk.
Ras85D binds drk.
Ras85D activates raf.
raf phosphorylates Dsor1.
Dsor1 phosphorylates rl.
rl phosphorylates pnt.
rl inhibits aop.
pnt inhibits br.

## Genes
aos (113510616): protein giant-lens (argos) [K02104]
br (113520740): broad-complex core protein [K02174]
113512633: bruno [K02177]
capu (113512389): formin 2 [K02184]
N (113522777): Notch 1 [K02599]
orb (113513126): uncharacterized protein LOC113513126 isoform X1 [K02602]
pnt (113519793): C-ets-1 [K02678]
Sos (113514466): son of sevenless [K03099]
sqd (113519097): squid [K03102]
aop (113523433): ETS translocation variant 6/7 [K03211]
Egfr (113521232): epidermal growth factor receptor isoform X1 [K04361; EC 2.7.10.1]
drk (113511742): growth factor receptor-bound protein 2 [K04364]
raf (113522874): B-Raf proto-oncogene serine/threonine-protein kinase [K04365; EC 2.7.11.1]
Dsor1 (113510599): mitogen-activated protein kinase kinase 1 [K04368; EC 2.7.12.2]
rl (113517601): mitogen-activated protein kinase ERK-A [K04371; EC 2.7.11.24]
Ras85D (113510731): GTPase KRas [K07827]
